# RNA biosynthesis > transcriptional regulation > transcription factor (TIFY)

Organism: Lotus japonicus
Source: MapMan bin assignment (MapMan store resource 543)

Genes assigned to this bin (12):
- lotjagi1g1v0388700
- lotjagi2g1v0195400
- lotjagi2g1v0418800
- lotjagi3g1v0411900
- lotjagi4g1v0317900
- lotjagi4g1v0322700
- lotjagi4g1v0360100_lc
- lotjagi4g1v0455500
- lotjagi6g1v0030000_lc
- lotjagi6g1v0218700
- lotjagi6g1v0222600
- lotjagi6g1v0310700

Identifier: 15.5.42
Parent bin: RNA biosynthesis > transcriptional regulation
